Histidine metabolism - Vibrio atlanticus
KEGG pathway vsp00340
Organism: Vibrio atlanticus (Prokaryotes > Bacteria > other Gammaproteobacteria > Vibrio)
The steps and any description are KEGG's general ones. This genome's genes are matched to them by orthology.
Class: Metabolism > Amino acid metabolism

[Histidine biosynthesis, PRPP => histidine (module M00026, complete in this genome)]
(1) 5-Phospho-alpha-D-ribose 1-diphosphate <=> 1-(5-Phospho-D-ribosyl)-ATP. 1-(5-Phospho-D-ribosyl)-ATP + Diphosphate <=> ATP + 5-Phospho-alpha-D-ribose 1-diphosphate (R01071, EC 2.4.2.17). Catalysed by ATP phosphoribosyltransferase: VS_2026.
(2) 1-(5-Phospho-D-ribosyl)-ATP => Phosphoribosyl-AMP. 1-(5-Phospho-D-ribosyl)-ATP + H2O <=> Phosphoribosyl-AMP + Diphosphate (R04035, EC 3.6.1.31). Catalysed by phosphoribosyl-AMP cyclohydrolase / phosphoribosyl-ATP pyrophosphohydrolase: VS_2019.
(3) Phosphoribosyl-AMP => 5-(5-Phospho-D-ribosylaminoformimino)-1-(5-phosphoribosyl)-imidazole-4-carboxamide. Phosphoribosyl-AMP + H2O <=> 5-(5-Phospho-D-ribosylaminoformimino)-1-(5-phosphoribosyl)-imidazole-4-carboxamide (R04037, EC 3.5.4.19). Catalysed by phosphoribosyl-AMP cyclohydrolase / phosphoribosyl-ATP pyrophosphohydrolase: VS_2019.
(4) 5-(5-Phospho-D-ribosylaminoformimino)-1-(5-phosphoribosyl)-imidazole-4-carboxamide <=> N-(5'-Phospho-D-1'-ribulosylformimino)-5-amino-1-(5''-phospho-D-ribosyl)-4-imidazolecarboxamide (R04640, EC 5.3.1.16). Catalysed by phosphoribosylformimino-5-aminoimidazole carboxamide ribotide isomerase: VS_2021.
(5) N-(5'-Phospho-D-1'-ribulosylformimino)-5-amino-1-(5''-phospho-D-ribosyl)-4-imidazolecarboxamide => D-erythro-1-(Imidazol-4-yl)glycerol 3-phosphate. N-(5'-Phospho-D-1'-ribulosylformimino)-5-amino-1-(5''-phospho-D-ribosyl)-4-imidazolecarboxamide + L-Glutamine <=> D-erythro-1-(Imidazol-4-yl)glycerol 3-phosphate + 1-(5'-Phosphoribosyl)-5-amino-4-imidazolecarboxamide + L-Glutamate (R04558, EC 4.3.2.10). Catalysed by imidazole glycerol-phosphate synthase subunit HisF: VS_2020; imidazole glycerol-phosphate synthase subunit HisH: VS_2022.
(6) D-erythro-1-(Imidazol-4-yl)glycerol 3-phosphate => 3-(Imidazol-4-yl)-2-oxopropyl phosphate. D-erythro-1-(Imidazol-4-yl)glycerol 3-phosphate <=> 3-(Imidazol-4-yl)-2-oxopropyl phosphate + H2O (R03457, EC 4.2.1.19). Catalysed by imidazoleglycerol-phosphate dehydratase / histidinol-phosphatase: VS_2023.
(7) 3-(Imidazol-4-yl)-2-oxopropyl phosphate <=> L-Histidinol phosphate. L-Histidinol phosphate + 2-Oxoglutarate <=> 3-(Imidazol-4-yl)-2-oxopropyl phosphate + L-Glutamate (R03243, EC 2.6.1.9). Catalysed by histidinol-phosphate aminotransferase: VS_1152, VS_2024.
(8) L-Histidinol phosphate => L-Histidinol. L-Histidinol phosphate + H2O <=> L-Histidinol + Orthophosphate (R03013, EC 3.1.3.15). Catalysed by imidazoleglycerol-phosphate dehydratase / histidinol-phosphatase: VS_2023.
(9) L-Histidinol => L-Histidinal. L-Histidinol + NAD+ <=> L-Histidinal + NADH + H+ (R03012, EC 1.1.1.23). Catalysed by histidinol dehydrogenase: VS_2025.
(10) L-Histidinal => L-Histidine. L-Histidinal + H2O + NAD+ <=> L-Histidine + NADH + H+ (R01163, EC 1.1.1.23). Catalysed by histidinol dehydrogenase: VS_2025.

[Histidine degradation, histidine => N-formiminoglutamate => glutamate (module M00045, complete in this genome)]
(1) L-Histidine => Urocanate. L-Histidine <=> Urocanate + Ammonia (R01168, EC 4.3.1.3). Catalysed by histidine ammonia-lyase: VS_0779, VS_1216.
(2) Urocanate => 4-Imidazolone-5-propanoate. 4-Imidazolone-5-propanoate <=> Urocanate + H2O (R02914, EC 4.2.1.49). Catalysed by urocanate hydratase: VS_1217.
(3) 4-Imidazolone-5-propanoate => N-Formimino-L-glutamate. 4-Imidazolone-5-propanoate + H2O <=> N-Formimino-L-glutamate (R02288, EC 3.5.2.7). Catalysed by imidazolonepropionase: VS_1219.
(4) N-Formimino-L-glutamate => N-Formyl-L-glutamate. Reaction R02286. No gene is listed for this step.
(5) N-Formyl-L-glutamate => L-Glutamate. Reaction R00525. No gene is listed for this step.
Alternative to steps 4-5: N-Formimino-L-glutamate => L-Glutamate. N-Formimino-L-glutamate + H2O <=> L-Glutamate + Formamide (R02285, EC 3.5.3.8). Catalysed by formiminoglutamase: VS_1218.

[Further reactions]
L-Glutamate + L-Cysteine => gamma-L-Glutamyl-L-cysteine. ATP + L-Glutamate + L-Cysteine <=> ADP + Orthophosphate + gamma-L-Glutamyl-L-cysteine (R00894, EC 6.3.2.2). Catalysed by glutamate---cysteine ligase: VS_2564.

[Modules complete in this genome]
Histidine biosynthesis, PRPP => histidine (M00026)
Histidine degradation, histidine => N-formiminoglutamate => glutamate (M00045)
